L-leucine biosynthesis in Pseudocercospora fijiensis CIRAD86

Class: Amino-acid biosynthesis. Proteins placed by automatic annotation (unreviewed entries).

Sub-pathway: L-leucine from 3-methyl-2-oxobutanoate
Step 2 of 4: 3-isopropylmalate dehydratase (EC 4.2.1.33). Genes: MYCFIDRAFT_51855 (M2ZKK0)
  (2R,3S)-3-isopropylmalate = (2S)-2-isopropylmalate [RHEA:32287]
Step 3 of 4: 3-isopropylmalate dehydrogenase (EC 1.1.1.85). Genes: MYCFIDRAFT_31886 (M2ZNB2), MYCFIDRAFT_38728 (M2ZWG4), MYCFIDRAFT_59688 (M3AM96)
  (2R,3S)-3-isopropylmalate + NAD(+) = 4-methyl-2-oxopentanoate + CO2 + NADH [RHEA:32271]
